Organism: Oryza sativa Japonica Group
Source: MapMan bin assignment (MapMan store resource 541)

Genes assigned to this bin (2):
- LOC4349672 (uncharacterized LOC4349672)
- LOC4351390 (uncharacterized LOC4351390)

MapMan bin: DNA damage response > homologous recombination repair (HR) > Smc5-Smc6 complex > NSE1-NSE3-NSE4 subcomplex > ubiquitin ligase component NSE1
Identifier: 14.3.4.2.2
Parent bin: DNA damage response > homologous recombination repair (HR) > Smc5-Smc6 complex > NSE1-NSE3-NSE4 subcomplex
